UMP biosynthesis via de novo pathway in Natronincola peptidivorans

Class: Pyrimidine metabolism. Proteins placed by automatic annotation (unreviewed entries).

Sub-pathway: (S)-dihydroorotate from bicarbonate
Step 1 of 3: carbamoyl-phosphate synthase (glutamine-hydrolyzing) (EC 6.3.5.5); glutaminase (EC 3.5.1.2). Genes: carA (SAMN05660297_01354, A0A1I0BPN2), carA (SAMN05660297_03055, A0A1I0G4P8)
  hydrogencarbonate + L-glutamine + 2 ATP + H2O = carbamoyl phosphate + L-glutamate + 2 ADP + phosphate + 2 H(+) [RHEA:18633]
  L-glutamine + H2O = L-glutamate + NH4(+) [RHEA:15889]
Step 1 of 3: carbamoyl-phosphate synthase (glutamine-hydrolyzing) (EC 6.3.5.5); carbamoyl-phosphate synthase (ammonia) (EC 6.3.4.16). Genes: carB (SAMN05660297_01353, A0A1I0BQP0), carB (SAMN05660297_03054, A0A1I0G461)
  hydrogencarbonate + L-glutamine + 2 ATP + H2O = carbamoyl phosphate + L-glutamate + 2 ADP + phosphate + 2 H(+) [RHEA:18633]
  hydrogencarbonate + NH4(+) + 2 ATP = carbamoyl phosphate + 2 ADP + phosphate + 2 H(+) [RHEA:18029]
Step 2 of 3: aspartate carbamoyltransferase (EC 2.1.3.2). Genes: pyrB (SAMN05660297_01939, A0A1I0DAT6)
  carbamoyl phosphate + L-aspartate = N-carbamoyl-L-aspartate + phosphate + H(+) [RHEA:20013]
Step 3 of 3: dihydroorotase (EC 3.5.2.3). Genes: pyrC (SAMN05660297_01356, A0A1I0BNT4)
  (S)-dihydroorotate + H2O = N-carbamoyl-L-aspartate + H(+) [RHEA:24296]

Sub-pathway: orotate from (S)-dihydroorotate (NAD(+) route)
Step 1 of 1: dihydroorotate dehydrogenase (NAD(+)) (EC 1.3.1.14). Genes: pyrD (SAMN05660297_01351, A0A1I0BNC6)
  (S)-dihydroorotate + NAD(+) = orotate + NADH + H(+) [RHEA:13513]
  (S)-dihydroorotate + A = orotate + AH2 [RHEA:18073]

Sub-pathway: UMP from orotate
Step 1 of 2: orotate phosphoribosyltransferase (EC 2.4.2.10). Genes: pyrE (SAMN05660297_01350, A0A1I0BN67)
  orotidine 5'-phosphate + diphosphate = orotate + 5-phospho-alpha-D-ribose 1-diphosphate [RHEA:10380]
Step 2 of 2: orotidine-5'-phosphate decarboxylase (EC 4.1.1.23). Genes: pyrF (SAMN05660297_01355, A0A1I0BPR5)
  orotidine 5'-phosphate + H(+) = UMP + CO2 [RHEA:11596]

Not placed at a step:
Other members. Genes: pyrK (SAMN05660297_01352, A0A1I0BPF1)
